# Glycerophospholipid metabolism - Cryptococcus tetragattii
KEGG pathway cteg00564
Organism: Cryptococcus tetragattii (Eukaryotes > Fungi > Basidiomycetes > Tremellomycetes)
Genes are placed on KEGG's reference pathway by orthology. The organism may not use every step.
Class: Metabolism > Lipid metabolism

## Phosphatidylcholine (PC) biosynthesis, PE => PC (module M00091, complete in this genome)
(1) Phosphatidylethanolamine => Phosphatidyl-N-methylethanolamine. S-Adenosyl-L-methionine + Phosphatidylethanolamine <=> S-Adenosyl-L-homocysteine + Phosphatidyl-N-methylethanolamine (R02056, EC 2.1.1.17). Catalysed by phosphatidylethanolamine/phosphatidyl-N-methylethanolamine N-methyltransferase: I308_105373 (91992228); phosphatidylethanolamine N-methyltransferase: I308_104053 (91990909).
(2) Phosphatidyl-N-methylethanolamine => Phosphatidyl-N-dimethylethanolamine. S-Adenosyl-L-methionine + Phosphatidyl-N-methylethanolamine <=> S-Adenosyl-L-homocysteine + Phosphatidyl-N-dimethylethanolamine (R03424, EC 2.1.1.71). Catalysed by phosphatidylethanolamine/phosphatidyl-N-methylethanolamine N-methyltransferase: I308_105373.
(3) Phosphatidyl-N-dimethylethanolamine => Phosphatidylcholine. S-Adenosyl-L-methionine + Phosphatidyl-N-dimethylethanolamine <=> S-Adenosyl-L-homocysteine + Phosphatidylcholine (R01320, EC 2.1.1.71). Catalysed by phosphatidylethanolamine/phosphatidyl-N-methylethanolamine N-methyltransferase: I308_105373.

## Phosphatidylethanolamine (PE) biosynthesis, PA => PS => PE (module M00093, complete in this genome)
(1) Phosphatidate => CDP-diacylglycerol. CTP + Phosphatidate <=> Diphosphate + CDP-diacylglycerol (R01799, EC 2.7.7.41). Catalysed by phosphatidate cytidylyltransferase: I308_100285 (91987143).
(2) CDP-diacylglycerol => Phosphatidylserine. CDP-diacylglycerol + L-Serine <=> CMP + Phosphatidylserine (R01800, EC 2.7.8.8). Catalysed by CDP-diacylglycerol---serine O-phosphatidyltransferase: I308_101651 (91988509).
(3) Phosphatidylserine => Phosphatidylethanolamine. Phosphatidylserine <=> Phosphatidylethanolamine + CO2 (R02055, EC 4.1.1.65). Catalysed by phosphatidylserine decarboxylase: I308_100891 (91987749), I308_103596 (91990452), I308_104241 (91991097), I308_105498 (91992353), I308_105570 (91992425).

## Phosphatidylcholine (PC) biosynthesis, choline => PC (module M00090, partly present)
(1) Choline => Choline phosphate. ATP + Choline <=> ADP + Choline phosphate (R01021, EC 2.7.1.32). Catalysed by choline kinase: I308_104665 (91991521).
(2) Choline phosphate => CDP-choline. CTP + Choline phosphate <=> Diphosphate + CDP-choline (R01890, EC 2.7.7.15). Catalysed by choline-phosphate cytidylyltransferase: I308_101308 (91988166).
(3) CDP-choline => Phosphatidylcholine. Reaction R01321. No gene is listed for this step.

## Further reactions
CDP-ethanolamine => Phosphatidylethanolamine. CDP-ethanolamine + 1,2-Diacyl-sn-glycerol <=> CMP + Phosphatidylethanolamine (R02057, EC 2.7.8.1). Catalysed by ethanolaminephosphotransferase: I308_103538 (91990394).
Phosphatidylcholine => Phosphatidate. Phosphatidylcholine + H2O <=> Phosphatidate + Choline (R01310, EC 3.1.4.4). Catalysed by phospholipase D1/2: I308_103376 (91990232), I308_105404 (91992259).
Phosphatidate => 1,2-Diacyl-sn-glycerol. Phosphatidate + H2O <=> 1,2-Diacyl-sn-glycerol + Orthophosphate (R02239, EC 3.1.3.4). Catalysed by phosphatidate phosphatase LPIN: I308_105466 (91992321); diacylglycerol diphosphate phosphatase / phosphatidate phosphatase: I308_100937 (91987795).
1,2-Diacyl-sn-glycerol => Diacylglycerylhomoserine. 1,2-Diacyl-sn-glycerol + S-Adenosyl-L-methionine <=> Diacylglycerylhomoserine + 5'-Methylthioadenosine (R09072). Catalysed by betaine lipid synthase: I308_103327 (91990183).
Diacylglycerylhomoserine => Diacylglyceryl-N,N,N-trimethylhomoserine. Diacylglycerylhomoserine + 3 S-Adenosyl-L-methionine <=> Diacylglyceryl-N,N,N-trimethylhomoserine + 3 S-Adenosyl-L-homocysteine (R09073). Catalysed by betaine lipid synthase: I308_103327.
1,2-Diacyl-sn-glycerol => Phosphatidate. CTP + 1,2-Diacyl-sn-glycerol <=> CDP + Phosphatidate (R09944, EC 2.7.1.174). Catalysed by diacylglycerol kinase (CTP): I308_100876 (91987734).
1-Acyl-sn-glycero-3-phosphocholine => Phosphatidylcholine. Acyl-CoA + 1-Acyl-sn-glycero-3-phosphocholine <=> CoA + Phosphatidylcholine (R01318, EC 2.3.1.23). Catalysed by lysophospholipid acyltransferase: I308_102617 (91989473).
1-Acyl-sn-glycero-3-phosphocholine => sn-Glycero-3-phosphocholine. 1-Acyl-sn-glycero-3-phosphocholine + H2O <=> sn-Glycero-3-phosphocholine + Fatty acid (R02746, EC 3.1.1.5). Catalysed by lysophospholipid hydrolase: I308_100619 (91987477).
sn-Glycero-3-phosphocholine => sn-Glycerol 3-phosphate + Choline. sn-Glycero-3-phosphocholine + H2O <=> Choline + sn-Glycerol 3-phosphate (R01030, EC 3.1.4.46). Catalysed by glycerophosphoryl diester phosphodiesterase: I308_104737 (91991593).
sn-Glycerol 3-phosphate <=> Glycerone phosphate. sn-Glycerol 3-phosphate + NAD+ <=> Glycerone phosphate + NADH + H+ (R00842, EC 1.1.1.8). Catalysed by glycerol-3-phosphate dehydrogenase (NAD+): I308_101922 (91988780), I308_102858 (91989714).
1-Acyl-sn-glycerol 3-phosphate => Phosphatidate. Phosphatidate + CoA <=> 1-Acyl-sn-glycerol 3-phosphate + Acyl-CoA (R02241, EC 2.3.1.51). Catalysed by lysophosphatidate acyltransferase: I308_106620 (91993475); lysophospholipid acyltransferase: I308_102617.
sn-Glycerol 3-phosphate <=> Glycerone phosphate. sn-Glycerol 3-phosphate + FAD <=> Glycerone phosphate + FADH2 (R00848, EC 1.1.5.3). Catalysed by glycerol-3-phosphate dehydrogenase: I308_102115 (91988973), I308_102116 (91988974).
sn-Glycerol 3-phosphate => 1-Acyl-sn-glycerol 3-phosphate. sn-Glycerol 3-phosphate + Acyl-CoA <=> 1-Acyl-sn-glycerol 3-phosphate + CoA (R00851, EC 2.3.1.15). Catalysed by glycerol-3-phosphate O-acyltransferase / dihydroxyacetone phosphate acyltransferase: I308_101890 (91988748), I308_104738 (91991594).
2-Acyl-sn-glycero-3-phosphocholine => sn-Glycero-3-phosphocholine. 2-Acyl-sn-glycero-3-phosphocholine + H2O <=> sn-Glycero-3-phosphocholine + Fatty acid (R02747, EC 3.1.1.5). Catalysed by lysophospholipase II: I308_103758 (91990614); lysophospholipid hydrolase: I308_100619.
Phosphatidylethanolamine => Phosphatidate. Phosphatidylethanolamine + H2O <=> Ethanolamine + Phosphatidate (R02051, EC 3.1.4.4). Catalysed by phospholipase D1/2: I308_103376, I308_105404.
1-Acyl-sn-glycero-3-phosphoethanolamine => sn-Glycero-3-phosphoethanolamine. 1-Acyl-sn-glycero-3-phosphoethanolamine + H2O <=> Fatty acid + sn-Glycero-3-phosphoethanolamine (R03416, EC 3.1.1.5). Catalysed by lysophospholipid hydrolase: I308_100619.
sn-Glycero-3-phosphoethanolamine => Ethanolamine + sn-Glycerol 3-phosphate. sn-Glycero-3-phosphoethanolamine + H2O <=> Ethanolamine + sn-Glycerol 3-phosphate (R01470, EC 3.1.4.46). Catalysed by glycerophosphoryl diester phosphodiesterase: I308_104737.
1-Acyl-sn-glycero-3-phosphoethanolamine => Phosphatidylethanolamine. Phosphatidylethanolamine + CoA <=> 1-Acyl-sn-glycero-3-phosphoethanolamine + Acyl-CoA (R04480, EC 2.3.1.23). Catalysed by lysophospholipid acyltransferase: I308_102617.
2-Acyl-sn-glycero-3-phosphoethanolamine => sn-Glycero-3-phosphoethanolamine. 2-Acyl-sn-glycero-3-phosphoethanolamine + H2O <=> Fatty acid + sn-Glycero-3-phosphoethanolamine (R03417, EC 3.1.1.5). Catalysed by lysophospholipase II: I308_103758; lysophospholipid hydrolase: I308_100619.
CDP-diacylglycerol => Phosphatidylglycerophosphate. CDP-diacylglycerol + sn-Glycerol 3-phosphate <=> CMP + Phosphatidylglycerophosphate (R01801, EC 2.7.8.5). Catalysed by CDP-diacylglycerol---glycerol-3-phosphate 3-phosphatidyltransferase: I308_102143 (91989001).
Phosphatidylglycerol => 1,2-Diacyl-sn-glycerol + 1,2-Diacyl-sn-glycerol. Phosphatidylglycerol + H2O <=> 1,2-Diacyl-sn-glycerol + sn-Glycerol 3-phosphate (R02027, EC 3.1.4.-). Catalysed by phosphatidylglycerol phospholipase C: I308_103605 (91990461).
CDP-diacylglycerol + Phosphatidylglycerol => Cardiolipin. Phosphatidylglycerol + CDP-diacylglycerol <=> Cardiolipin + CMP (R02030, EC 2.7.8.41). Catalysed by cardiolipin synthase (CMP-forming): I308_106139 (91992994).
Cardiolipin => Monolysocardiolipin. Cardiolipin + H2O <=> Monolysocardiolipin + Fatty acid (R09038, EC 3.1.1.-). Catalysed by cardiolipin-specific phospholipase: I308_103474 (91990330).
Monolysocardiolipin => Cardiolipin. Acyl-CoA + Monolysocardiolipin <=> CoA + Cardiolipin (R09037, EC 2.3.1.-). Catalysed by monolysocardiolipin acyltransferase: I308_101370 (91988228).
CDP-diacylglycerol => 1-Phosphatidyl-D-myo-inositol. CDP-diacylglycerol + myo-Inositol <=> CMP + 1-Phosphatidyl-D-myo-inositol (R01802, EC 2.7.8.11). Catalysed by CDP-diacylglycerol--inositol 3-phosphatidyltransferase: I308_105727 (91992582).
1-Acylglycerophosphoinositol => 1-Phosphatidyl-D-myo-inositol. Acyl-CoA + 1-Acylglycerophosphoinositol <=> CoA + 1-Phosphatidyl-D-myo-inositol (R09034, EC 2.3.1.-). Catalysed by lysophospholipid acyltransferase: I308_102617.
1-Acyl-sn-glycero-3-phosphoserine => Phosphatidylserine. Acyl-CoA + 1-Acyl-sn-glycero-3-phosphoserine <=> CoA + Phosphatidylserine (R09035, EC 2.3.1.-). Catalysed by lysophospholipid acyltransferase: I308_102617.
1-Acyl-sn-glycero-3-phosphoglycerol => Phosphatidylglycerol. Acyl-CoA + 1-Acyl-sn-glycero-3-phosphoglycerol <=> CoA + Phosphatidylglycerol (R09036, EC 2.3.1.-). Catalysed by lysophospholipid acyltransferase: I308_102617.

## Other genes on the map
I308_106174 (91993029): lysophospholipase [K13333; EC 3.1.1.5]

## Modules complete in this genome
Phosphatidylcholine (PC) biosynthesis, PE => PC (M00091)
Phosphatidylethanolamine (PE) biosynthesis, PA => PS => PE (M00093)
